Secondary bile acid biosynthesis - Flammeovirga sp. MY04
KEGG pathway flm00121
Organism: Flammeovirga sp. MY04 (Prokaryotes > Bacteria > Bacteroidota > Flammeovirga)
Projected from a reference pathway through KEGG orthologs, so not all of it need apply to this organism.
Class: Metabolism > Lipid metabolism

[Genes]
MY04_4579: choloylglycine hydrolase family protein [K01442; EC 3.5.1.24]
